Methane metabolism - Erysipelotrichaceae bacterium I46
KEGG pathway erb00680
Organism: Erysipelotrichaceae bacterium I46 (Prokaryotes > Bacteria > other Bacillota > unclassified Erysipelotrichaceae)
Projected from a reference pathway through KEGG orthologs, so not all of it need apply to this organism.
Class: Metabolism > Energy metabolism

Formaldehyde assimilation, ribulose monophosphate pathway (module M00345, complete in this genome)
1) D-Ribulose 5-phosphate + Formaldehyde <=> D-arabino-Hex-3-ulose 6-phosphate (R05338, EC 4.1.2.43). Catalysed by 3-hexulose-6-phosphate synthase: A4V01_05815, A4V01_19475, A4V01_02795.
2) D-arabino-Hex-3-ulose 6-phosphate <=> D-Fructose 6-phosphate (R05339, EC 5.3.1.27). Catalysed by 6-phospho-3-hexuloisomerase: A4V01_19470, A4V01_01275, A4V01_02800.
3) D-Fructose 6-phosphate => D-Fructose 1,6-bisphosphate. ATP + D-Fructose 6-phosphate <=> ADP + D-Fructose 1,6-bisphosphate (R00756, EC 2.7.1.11). Catalysed by 6-phosphofructokinase 1: A4V01_09990; ATP-dependent phosphofructokinase / diphosphate-dependent phosphofructokinase: A4V01_06855.
4) D-Fructose 1,6-bisphosphate <=> D-Glyceraldehyde 3-phosphate. D-Fructose 1,6-bisphosphate <=> Glycerone phosphate + D-Glyceraldehyde 3-phosphate (R01068, EC 4.1.2.13). Catalysed by fructose-bisphosphate aldolase, class I: A4V01_14855; fructose-bisphosphate aldolase, class II: A4V01_04780, A4V01_09740, A4V01_00610, A4V01_05120, A4V01_05175, A4V01_18860, A4V01_01020, A4V01_01025, A4V01_01210, A4V01_05820, A4V01_01325, A4V01_01995, A4V01_03235, A4V01_17895.

Serine biosynthesis, glycerate-3P => serine (module M00020, partly present)
1) 3-Phospho-D-glycerate => 3-Phosphonooxypyruvate. 3-Phospho-D-glycerate + NAD+ <=> 3-Phosphonooxypyruvate + NADH + H+ (R01513, EC 1.1.1.95). Catalysed by D-3-phosphoglycerate dehydrogenase / 2-oxoglutarate reductase: A4V01_18060, A4V01_06355, A4V01_21085.
2) 3-Phosphonooxypyruvate => O-Phospho-L-serine. O-Phospho-L-serine + 2-Oxoglutarate <=> 3-Phosphonooxypyruvate + L-Glutamate (R04173, EC 2.6.1.52). Catalysed by phosphoserine aminotransferase: A4V01_18065.
3) O-Phospho-L-serine => L-Serine. Reaction R00582. No gene is listed for this step.

Further reactions
  Glycine => L-Serine. 5,10-Methylenetetrahydrofolate + Glycine + H2O <=> Tetrahydrofolate + L-Serine (R00945, EC 2.1.2.1). Catalysed by glycine hydroxymethyltransferase: glyA (A4V01_02945).
  Hydroxypyruvate => D-Glycerate. D-Glycerate + NAD+ <=> Hydroxypyruvate + NADH + H+ (R01388, EC 1.1.1.29). Catalysed by glycerate dehydrogenase: A4V01_04800.
  2-Phospho-D-glycerate <=> Phosphoenolpyruvate. 2-Phospho-D-glycerate <=> Phosphoenolpyruvate + H2O (R00658, EC 4.2.1.11). Catalysed by enolase 1/2/3: A4V01_20615.
  Acetate <=> Acetyl phosphate. ATP + Acetate <=> ADP + Acetyl phosphate (R00315, EC 2.7.2.1). Catalysed by acetate kinase: A4V01_14380.
  Acetyl phosphate <=> Acetyl-CoA. Acetyl-CoA + Orthophosphate <=> CoA + Acetyl phosphate (R00230, EC 2.3.1.8). Catalysed by phosphate acetyltransferase: A4V01_14840, A4V01_20430, A4V01_04140.
  L-Serine => 5,10-Methylenetetrahydromethanopterin. L-Serine + 5,6,7,8-Tetrahydromethanopterin <=> 5,10-Methylenetetrahydromethanopterin + Glycine + H2O (R09099, EC 2.1.2.1). Catalysed by glycine hydroxymethyltransferase: glyA.
  2-Phospho-D-glycerate <=> 3-Phospho-D-glycerate (R01518, EC 5.4.2.11, 5.4.2.12). Catalysed by 2,3-bisphosphoglycerate-dependent phosphoglycerate mutase: gpmA (A4V01_09300); 2,3-bisphosphoglycerate-independent phosphoglycerate mutase: A4V01_01090.
  Methylamine => N-Methyl-L-glutamate. Methylamine + L-Glutamate <=> Ammonia + N-Methyl-L-glutamate (R01586, EC 2.1.1.21). Catalysed by methylamine---glutamate N-methyltransferase subunit C: A4V01_07455.

Modules complete in this genome
  Formaldehyde assimilation, ribulose monophosphate pathway (M00345)
